Path2Models BMID000000140800: Vitamin B6 metabolism
Organism: Pseudovibrio sp. (strain FO-BEG1)
15 reactions and 7 genes.
The model assigns no subsystems; reactions are grouped by the KEGG pathway of their KEGG reaction, so a group may be only a fragment of its pathway. Arrows are two-way because the pipeline did not curate directions.

1. Pyridoxamine-5'-phosphate:oxygen oxidoreductase (deaminating), EC 1.4.3.5
   H2O + pyridoxamine 5'-phosphate(1-) + dioxygen <=> NH4(+) + pyridoxal 5'-phosphate + hydrogen peroxide  (intracellular)
   Genes: PSE_1669

2. Pyridoxamine:oxygen oxidoreductase (deaminating), EC 1.4.3.5
   H2O + dioxygen + pyridoxaminium(1+) <=> NH4(+) + hydrogen peroxide + pyridoxal  (intracellular)
   Genes: PSE_1669

3. ATP:pyridoxal 5'-phosphotransferase, EC 2.7.1.35
   H(+) + pyridoxal 5'-phosphate + ADP <=> ATP + pyridoxal  (intracellular)
   Genes: PSE_0084 or PSE_p0050

4. Pyridoxine:oxygen oxidoreductase (deaminating), EC 1.1.3.12, 1.4.3.5
   dioxygen + pyridoxine <=> hydrogen peroxide + pyridoxal  (intracellular)
   Genes: PSE_1669

5. Pyridoxine:NADP+ 4-oxidoreductase, EC 1.1.1.65
   H(+) + pyridoxal + NADPH <=> pyridoxine + NADP(+)  (intracellular)
   Genes: PSE_1669

6. ATP:pyridoxine 5'-phosphotransferase, EC 2.7.1.-, 2.7.1.35
   H(+) + pyridoxine 5'-phosphate(2-) + ADP <=> ATP + pyridoxine  (intracellular)
   Genes: PSE_0084 or PSE_p0050

7. pyridoxine-5'-phosphate phosphohydrolase, EC 3.1.3.74
   H2O + pyridoxine 5'-phosphate(2-) <=> pyridoxine + phosphate  (intracellular)
   Genes: PSE_0084 or PSE_p0050

8. pyridoxal-5'-phosphate phosphohydrolase, EC 3.1.3.74
   pyridoxal + phosphate <=> pyridoxal 5'-phosphate + H2O  (intracellular)
   Genes: PSE_0084 or PSE_p0050

9. Pyridoxine 5-phosphate:oxygen oxidoreductase, EC 1.4.3.5
   dioxygen + pyridoxine 5'-phosphate(2-) <=> pyridoxal 5'-phosphate + hydrogen peroxide  (intracellular)
   Genes: PSE_1669

10. ATP:pyridoxal 5'-phosphotransferase, EC 2.7.1.35
   H(+) + pyridoxamine 5'-phosphate(1-) + ADP <=> ATP + pyridoxaminium(1+)  (intracellular)
   Genes: PSE_0084 or PSE_p0050

11. pyridoxamine-5'-phosphate phosphohydrolase, EC 3.1.3.74
   H2O + pyridoxamine 5'-phosphate(1-) <=> pyridoxaminium(1+) + phosphate  (intracellular)
   Genes: PSE_0084 or PSE_p0050

12. NAD-dependent threonine 4-phosphate dehydrogenase, EC 1.1.1.262
   2 H(+) + NADH(2-) + (2S)-2-amino-3-oxo-4-(phosphonatooxy)butanoate <=> 4-(phosphonooxy)-L-threonine + NAD(+)  (intracellular)
   Genes: PSE_2728

13. O-Phospho-4-hydroxy-L-threonine phospho-lyase (adding water), EC 4.2.3.1
   H2O + 4-(phosphonooxy)-L-threonine <=> 4-hydroxy-L-threonine + phosphate  (intracellular)
   Genes: PSE_1564

14. O-Phospho-4-hydroxy-L-threonine:2-oxoglutarate aminotransferase, EC 2.6.1.52
   2-oxoglutarate + 4-(phosphonooxy)-L-threonine <=> (R)-3-hydroxy-2-oxo-4-(phosphonatoooxy)butanoate + L-glutamate  (intracellular)
   Genes: PSE_4671

15. pyridoxine 5'-phosphate synthase, EC 2.6.99.2
   H(+) + 2 H2O + pyridoxine 5'-phosphate(2-) + phosphate <=> 3-ammonio-2-oxopropyl phosphate(1-) + 1-deoxy-D-xylulose 5-phosphate(2-)  (intracellular)
   Genes: PSE_4205

Genes: PSE_1669, PSE_0084, PSE_p0050, PSE_1564, PSE_2728, PSE_4671, PSE_4205